MapMan bin: Protein biosynthesis > ribosome biogenesis > large ribosomal subunit (LSU) > LSU proteome > component RPL37a
Species: Glycine max
Database: MapMan bin assignment (PLAZA 5.0)
Identifier: 17.1.2.1.40
Parent bin: Protein biosynthesis > ribosome biogenesis > large ribosomal subunit (LSU) > LSU proteome

Genes assigned to this bin (6):
- LOC100305661 (60S ribosomal protein L37a)
- LOC100499850 (uncharacterized LOC100499850)
- LOC100784543 (60S ribosomal protein L37a)
- LOC100785915 (60S ribosomal protein L37a)
- LOC100796438 (60S ribosomal protein L37a)
- LOC100798254 (60S ribosomal protein L37a)
